Organism: Eucalyptus grandis
Source: MapMan bin assignment (PLAZA 5.0)

Genes assigned to this bin (1):
- LOC104450333 (protein MULTIPLE CHLOROPLAST DIVISION SITE 1)

MapMan bin: Cell cycle organisation > organelle division > plastid division > FtsZ ring placement > MinD-interacting factor (MCD1)
Identifier: 13.6.1.2.2
Parent bin: Cell cycle organisation > organelle division > plastid division > FtsZ ring placement
